Pathway: Novobiocin biosynthesis - Streptomyces actuosus
KEGG pathway sact00401
Organism: Streptomyces actuosus (Prokaryotes > Bacteria > Actinomycetota > Streptomyces)
Derived from the reference map by orthology, which does not show that the pathway is active here.
Only part of this genome's gene assignments is listed here.
Class: Metabolism > Biosynthesis of other secondary metabolites

Reactions:
  L-Tyrosine <=> 3-(4-Hydroxyphenyl)pyruvate. L-Tyrosine + 2-Oxoglutarate <=> 3-(4-Hydroxyphenyl)pyruvate + L-Glutamate (R00734, EC 2.6.1.1, 2.6.1.9). Catalysed by aspartate aminotransferase: DMT42_23085; histidinol-phosphate aminotransferase: DMT42_08515, DMT42_10245, hisC (DMT42_19365).
  Prephenate => 3-(4-Hydroxyphenyl)pyruvate. Prephenate + NAD+ <=> 3-(4-Hydroxyphenyl)pyruvate + CO2 + NADH + H+ (R01728, EC 1.3.1.12). Catalysed by prephenate dehydrogenase: DMT42_07955.
